Organism: Prunus persica
Source: PlantRegMap
Method: promoter motif matches that lie in conserved elements or pass the FunTFBS conservation filter

Targets with a functional binding site (FunTFBS) (153):
Prupe.1G027600, Prupe.1G037700, Prupe.1G038800, Prupe.1G053800, Prupe.1G057500, Prupe.1G092100, Prupe.1G122700, Prupe.1G129600, Prupe.1G134600, Prupe.1G135600, Prupe.1G138300, Prupe.1G255000, Prupe.1G259100, Prupe.1G325000, Prupe.1G334900, Prupe.1G344700, Prupe.1G368300, Prupe.1G394000, Prupe.1G406900, Prupe.1G415300, Prupe.1G445100, Prupe.1G462400, Prupe.1G468500, Prupe.1G493100, Prupe.1G504000,
Prupe.1G570100, Prupe.1G578200, Prupe.2G044200, Prupe.2G073600, Prupe.2G171700, Prupe.2G174300, Prupe.2G178800, Prupe.2G182400, Prupe.2G190700, Prupe.2G198500, Prupe.2G237100, Prupe.2G240300, Prupe.2G246100, Prupe.2G251000, Prupe.2G256900, Prupe.2G265700, Prupe.2G268000, Prupe.2G287500, Prupe.2G303600, Prupe.2G307900, Prupe.2G308000, Prupe.2G311700, Prupe.2G312300, Prupe.3G006100, Prupe.3G043600,
Prupe.3G072500, Prupe.3G095200, Prupe.3G103700, Prupe.3G114900, Prupe.3G151400, Prupe.3G179900, Prupe.3G192900, Prupe.3G222100, Prupe.3G235100, Prupe.3G243000, Prupe.3G243100, Prupe.3G258700, Prupe.3G266200, Prupe.3G285200, Prupe.3G287300, Prupe.3G289500, Prupe.3G289600, Prupe.3G297900, Prupe.3G298900, Prupe.3G299500, Prupe.4G015400, Prupe.4G035300, Prupe.4G036400, Prupe.4G044500, Prupe.4G050800,
Prupe.4G067300, Prupe.4G085800, Prupe.4G110900, Prupe.4G114900, Prupe.4G116300, Prupe.4G132200, Prupe.4G137700, Prupe.4G139400, Prupe.4G143700, Prupe.4G192000, Prupe.4G256000, Prupe.5G029500, Prupe.5G031800, Prupe.5G053000, Prupe.5G059000, Prupe.5G072400, Prupe.5G091800, Prupe.5G114100, Prupe.5G118100, Prupe.5G128900, Prupe.5G140000, Prupe.5G143300, Prupe.5G148300, Prupe.5G152000, Prupe.5G154700,
Prupe.5G160100, Prupe.5G174500, Prupe.5G174700, Prupe.5G182200, Prupe.5G184700, Prupe.5G211500, Prupe.5G216500, Prupe.5G229400, Prupe.5G231700, Prupe.5G235300, Prupe.6G005100, Prupe.6G052500, Prupe.6G056300, Prupe.6G062800, Prupe.6G070900, Prupe.6G071600, Prupe.6G074100, Prupe.6G135500, Prupe.6G148500, Prupe.6G169700, Prupe.6G220000, Prupe.6G242300, Prupe.6G244000, Prupe.6G244100, Prupe.6G248800,
Prupe.6G263600, Prupe.6G264600, Prupe.6G276300, Prupe.6G317900, Prupe.6G321700, Prupe.7G022500, Prupe.7G061100, Prupe.7G065800, Prupe.7G067500, Prupe.7G068900, Prupe.7G102500, Prupe.7G114800, Prupe.7G133100, Prupe.7G146200, Prupe.7G152300, Prupe.7G153000, Prupe.7G153700, Prupe.7G183000, Prupe.7G215600, Prupe.7G222300, Prupe.7G232100, Prupe.7G233800, Prupe.7G257600, Prupe.8G040600, Prupe.8G110400,
Prupe.8G126300, Prupe.8G172500, Prupe.8G197500

Targets with a motif in a conserved element (232):
Prupe.1G011200, Prupe.1G087900, Prupe.1G089600, Prupe.1G114800, Prupe.1G117200, Prupe.1G122300, Prupe.1G140400, Prupe.1G144100, Prupe.1G211500, Prupe.1G237600, Prupe.1G239800, Prupe.1G246100, Prupe.1G258800, Prupe.1G263000, Prupe.1G267900, Prupe.1G272300, Prupe.1G272600, Prupe.1G273400, Prupe.1G276900, Prupe.1G294400, Prupe.1G301800, Prupe.1G305500, Prupe.1G313100, Prupe.1G314300, Prupe.1G315600,
Prupe.1G316100, Prupe.1G320800, Prupe.1G321900, Prupe.1G363900, Prupe.1G365200, Prupe.1G367300, Prupe.1G367400, Prupe.1G381800, Prupe.1G406300, Prupe.1G421800, Prupe.1G430500, Prupe.1G432600, Prupe.1G472700, Prupe.1G478100, Prupe.1G479200, Prupe.1G481500, Prupe.1G495400, Prupe.1G512200, Prupe.1G515500, Prupe.1G523500, Prupe.1G528500, Prupe.1G532400, Prupe.1G538700, Prupe.1G572800, Prupe.1G573600,
Prupe.2G010300, Prupe.2G013500, Prupe.2G041200, Prupe.2G070000, Prupe.2G135000, Prupe.2G170700, Prupe.2G182800, Prupe.2G185500, Prupe.2G200400, Prupe.2G220600, Prupe.2G238800, Prupe.2G257500, Prupe.2G258900, Prupe.2G265400, Prupe.2G267200, Prupe.2G277800, Prupe.2G291900, Prupe.2G297100, Prupe.2G314400, Prupe.3G008600, Prupe.3G012700, Prupe.3G014900, Prupe.3G024800, Prupe.3G035600, Prupe.3G036000,
Prupe.3G044900, Prupe.3G073300, Prupe.3G082100, Prupe.3G090800, Prupe.3G096100, Prupe.3G131700, Prupe.3G133400, Prupe.3G140900, Prupe.3G157200, Prupe.3G161100, Prupe.3G164400, Prupe.3G179400, Prupe.3G187600, Prupe.3G191900, Prupe.3G200500, Prupe.3G216200, Prupe.3G217300, Prupe.3G240100, Prupe.3G244700, Prupe.3G247200, Prupe.3G247400, Prupe.3G261300, Prupe.3G281100, Prupe.3G282700, Prupe.3G287600,
Prupe.4G001400, Prupe.4G002400, Prupe.4G006700, Prupe.4G017800, Prupe.4G029300, Prupe.4G036700, Prupe.4G036800, Prupe.4G051200, Prupe.4G054300, Prupe.4G061400, Prupe.4G061500, Prupe.4G063200, Prupe.4G067600, Prupe.4G074000, Prupe.4G087300, Prupe.4G100200, Prupe.4G101200, Prupe.4G108500, Prupe.4G116700, Prupe.4G121100, Prupe.4G131700, Prupe.4G136700, Prupe.4G149300, Prupe.4G150100, Prupe.4G152300,
Prupe.4G174700, Prupe.4G179800, Prupe.4G185400, Prupe.4G242700, Prupe.4G242900, Prupe.4G270800, Prupe.5G029000, Prupe.5G037000, Prupe.5G038500, Prupe.5G060000, Prupe.5G101100, Prupe.5G135300, Prupe.5G139100, Prupe.5G143600, Prupe.5G160500, Prupe.5G163600, Prupe.5G165100, Prupe.5G170200, Prupe.5G172700, Prupe.5G177000, Prupe.5G181900, Prupe.5G189300, Prupe.5G197000, Prupe.5G198800, Prupe.5G201500,
Prupe.5G201600, Prupe.5G203000, Prupe.5G206400, Prupe.5G208400, Prupe.5G212600, Prupe.5G212700, Prupe.5G219200, Prupe.5G221100, Prupe.5G221200, Prupe.5G223100, Prupe.5G230600, Prupe.5G233800, Prupe.6G013900, Prupe.6G049300, Prupe.6G049800, Prupe.6G050500, Prupe.6G052600, Prupe.6G054800, Prupe.6G058000, Prupe.6G058700, Prupe.6G070500, Prupe.6G070800, Prupe.6G071400, Prupe.6G071900, Prupe.6G085200,
Prupe.6G088700, Prupe.6G095000, Prupe.6G097000, Prupe.6G101800, Prupe.6G114200, Prupe.6G122800, Prupe.6G152200, Prupe.6G163700, Prupe.6G175300, Prupe.6G182400, Prupe.6G189100, Prupe.6G213200, Prupe.6G214100, Prupe.6G214400, Prupe.6G226100, Prupe.6G248100, Prupe.6G249500, Prupe.6G253900, Prupe.6G255100, Prupe.6G260800, Prupe.6G297700, Prupe.6G314600, Prupe.6G329500, Prupe.6G339800, Prupe.6G355800,
Prupe.6G365700, Prupe.7G019000, Prupe.7G038200, Prupe.7G044100, Prupe.7G094500, Prupe.7G104500, Prupe.7G115400, Prupe.7G120400, Prupe.7G182800, Prupe.7G205600, Prupe.7G248600, Prupe.7G264000, Prupe.8G006100, Prupe.8G006300, Prupe.8G022200, Prupe.8G058800, Prupe.8G062200, Prupe.8G075200, Prupe.8G087800, Prupe.8G091900, Prupe.8G095700, Prupe.8G124100, Prupe.8G144800, Prupe.8G157400, Prupe.8G158300,
Prupe.8G165600, Prupe.8G181600, Prupe.8G216500, Prupe.8G235700, Prupe.8G248300, Prupe.8G258700, Prupe.8G266200

Regulon: Prupe.7G112200 targets
